Organism: Orthonyx spaldingii. Proteins placed by automatic annotation (unreviewed entries).

Member: NAD(P)H oxidase (H2O2-forming) (EC 1.6.3.1). Genes: Duox2 (ORTSPA_R01930, A0A7K8GXZ6)
  NADPH + O2 + H(+) = H2O2 + NADP(+) [RHEA:11260]
  NADH + O2 + H(+) = H2O2 + NAD(+) [RHEA:11264]

Pathway: thyroid hormone biosynthesis (hormone biosynthesis) in Orthonyx spaldingii.
